# Protein biosynthesis > mRNA quality control > NGD No-Go Decay

Organism: Ceratophyllum demersum
Source: MapMan bin assignment (PLAZA 5.0)

Protein biosynthesis > mRNA quality control > NGD No-Go Decay > DOM34-HBS1 aberrant mRNA detection complex (3):
- CDE03G0365
- CDE02G2540
- CDE07G1223

Protein biosynthesis > mRNA quality control > NGD No-Go Decay > Ribosome-associated Quality Control (RQC) complex (4):
- CDE02G0179
- CDE02G2799
- CDE04G3416
- CDE09G1372

Protein biosynthesis > mRNA quality control > NGD No-Go Decay > peptidyl-tRNA hydrolase (VMS1) (1):
CDE11G0821

Identifier: 17.3.3
Parent bin: Protein biosynthesis > mRNA quality control
Child terms with annotated genes: Protein biosynthesis > mRNA quality control > NGD No-Go Decay > DOM34-HBS1 aberrant mRNA detection complex (3); Protein biosynthesis > mRNA quality control > NGD No-Go Decay > Ribosome-associated Quality Control (RQC) complex (4); Protein biosynthesis > mRNA quality control > NGD No-Go Decay > peptidyl-tRNA hydrolase (VMS1) (1)
